MapMan bin: RNA processing > RNA surveillance > mRNA deadenylation-dependent decay
Species: Allium sativum
Database: MapMan bin assignment (PLAZA 5.0)
Identifier: 16.4.2
Parent bin: RNA processing > RNA surveillance
Child terms with annotated genes: RNA processing > RNA surveillance > mRNA deadenylation-dependent decay > mRNA deadenylation (15); RNA processing > RNA surveillance > mRNA deadenylation-dependent decay > mRNA decapping complex (7); RNA processing > RNA surveillance > mRNA deadenylation-dependent decay > XRN4-exoribonuclease cofactor (LARP1) (1); RNA processing > RNA surveillance > mRNA deadenylation-dependent decay > mRNA decay factor (PAT1) (15); RNA processing > RNA surveillance > mRNA deadenylation-dependent decay > mRNA helicase (DHH1/DDX6) (2)

RNA processing > RNA surveillance > mRNA deadenylation-dependent decay > mRNA deadenylation (15):
Asa7G03827, Asa3G00271, Asa4G03547, Asa5G02764, Asa8G01397, Asa1G01265, Asa2G00399, Asa7G00491, Asa4G03548, Asa5G01200, Asa4G04841, Asa5G02762, Asa1G01624, Asa2G03165, Asa8G01344

RNA processing > RNA surveillance > mRNA deadenylation-dependent decay > mRNA decapping complex (7):
- Asa3G03863
- Asa4G06490
- Asa6G01371
- Asa6G02851
- Asa7G06341
- Asa8G00613
- Asa8G03038

RNA processing > RNA surveillance > mRNA deadenylation-dependent decay > XRN4-exoribonuclease cofactor (LARP1) (1):
Asa1G03563

RNA processing > RNA surveillance > mRNA deadenylation-dependent decay > mRNA decay factor (PAT1) (15):
Asa4G04728, Asa6G05183, Asa1G01091, Asa1G01090, Asa7G01927, Asa1G01087, Asa0G05077, Asa4G04727, Asa7G03905, Asa1G01089, Asa5G05172, Asa8G03508, Asa1G01088, Asa1G01094, Asa5G00487

RNA processing > RNA surveillance > mRNA deadenylation-dependent decay > mRNA helicase (DHH1/DDX6) (2):
- Asa2G01922
- Asa2G06380
